Organism: Paraflavitalea soli 5GH32-13, genome GCF_003555545.1 (Bacteroidota); 2 of 5 orthologous groups of one pathway present.

- XapA, Purine nucleoside phosphorylase (COG0005; EC 2.4.2.1): D3H65_RS32115 (WP_211345583.1, 273 aa)
  (1) a purine D-ribonucleoside + phosphate = a purine nucleobase + alpha-D-ribose 1-phosphate. (2) a purine 2'-deoxy-D-ribonucleoside + phosphate = a purine nucleobase + 2-deoxy-alpha-D-ribose 1-phosphate
- HptA, Hypoxanthine-guanine phosphoribosyltransferase (COG0634; EC 2.4.2.8): D3H65_RS27740 (WP_119053420.1, 178 aa)
  IMP + diphosphate = hypoxanthine + 5-phospho-alpha-D-ribose 1-diphosphate
Not found in this genome: DeoD (COG0813), Apt (COG0503), Hpt1 (COG2236)

Pathway or system: Purine salvage.
